Aminoacyl-tRNA biosynthesis - Marivivens sp. JLT3646
KEGG pathway don00970
Organism: Marivivens sp. JLT3646 (Prokaryotes > Bacteria > Alphaproteobacteria > Marivivens)
Genes are placed on KEGG's reference pathway by orthology. The organism may not use every step.
Class: Genetic Information Processing > Translation

## Reactions
  L-Tyrosine => L-Tyrosyl-tRNA(Tyr). ATP + L-Tyrosine + tRNA(Tyr) <=> AMP + Diphosphate + L-Tyrosyl-tRNA(Tyr) (R02918, EC 6.1.1.1). Catalysed by tyrosyl-tRNA synthetase: BSK21_06170.
  L-Alanine => L-Alanyl-tRNA. ATP + L-Alanine + tRNA(Ala) <=> AMP + Diphosphate + L-Alanyl-tRNA (R03038, EC 6.1.1.7). Catalysed by alanyl-tRNA synthetase: BSK21_06060.
  L-Arginine => L-Arginyl-tRNA(Arg). ATP + L-Arginine + tRNA(Arg) <=> AMP + Diphosphate + L-Arginyl-tRNA(Arg) (R03646, EC 6.1.1.19). Catalysed by arginyl-tRNA synthetase: BSK21_05395.
  L-Asparaginyl-tRNA(Asn) => L-Aspartyl-tRNA(Asn). L-Asparaginyl-tRNA(Asn) + L-Glutamate + Orthophosphate + ADP <=> L-Aspartyl-tRNA(Asn) + L-Glutamine + ATP + H2O (R04212, EC 6.3.5.6). Catalysed by aspartyl-tRNA(Asn)/glutamyl-tRNA(Gln) amidotransferase subunit A: gatA (BSK21_08575), BSK21_14940; aspartyl-tRNA(Asn)/glutamyl-tRNA(Gln) amidotransferase subunit B: gatB (BSK21_04400); aspartyl-tRNA(Asn)/glutamyl-tRNA(Gln) amidotransferase subunit C: BSK21_08570.
  L-Cysteine => L-Cysteinyl-tRNA(Cys). ATP + L-Cysteine + tRNA(Cys) <=> AMP + Diphosphate + L-Cysteinyl-tRNA(Cys) (R03650, EC 6.1.1.16). Catalysed by cysteinyl-tRNA synthetase: BSK21_06180.
  Glutaminyl-tRNA => L-Glutamyl-tRNA(Gln). Glutaminyl-tRNA + L-Glutamate + Orthophosphate + ADP <=> L-Glutamyl-tRNA(Gln) + L-Glutamine + ATP + H2O (R03905, EC 6.3.5.7). Catalysed by aspartyl-tRNA(Asn)/glutamyl-tRNA(Gln) amidotransferase subunit A: gatA, BSK21_14940; aspartyl-tRNA(Asn)/glutamyl-tRNA(Gln) amidotransferase subunit B: gatB; aspartyl-tRNA(Asn)/glutamyl-tRNA(Gln) amidotransferase subunit C: BSK21_08570.
  Glycine => Glycyl-tRNA(Gly). ATP + Glycine + tRNA(Gly) <=> AMP + Diphosphate + Glycyl-tRNA(Gly) (R03654, EC 6.1.1.14). Catalysed by glycyl-tRNA synthetase alpha chain: BSK21_09820; glycyl-tRNA synthetase beta chain: BSK21_09810.
  L-Histidine => L-Histidyl-tRNA(His). ATP + L-Histidine + tRNA(His) <=> AMP + Diphosphate + L-Histidyl-tRNA(His) (R03655, EC 6.1.1.21). Catalysed by histidyl-tRNA synthetase: BSK21_11125.
  L-Isoleucine => L-Isoleucyl-tRNA(Ile). ATP + L-Isoleucine + tRNA(Ile) <=> AMP + Diphosphate + L-Isoleucyl-tRNA(Ile) (R03656, EC 6.1.1.5). Catalysed by isoleucyl-tRNA synthetase: BSK21_08785.
  L-Leucine => L-Leucyl-tRNA. ATP + L-Leucine + tRNA(Leu) <=> AMP + Diphosphate + L-Leucyl-tRNA (R03657, EC 6.1.1.4). Catalysed by leucyl-tRNA synthetase: BSK21_13255.
  L-Lysine => L-Lysyl-tRNA. ATP + L-Lysine + tRNA(Lys) <=> AMP + Diphosphate + L-Lysyl-tRNA (R03658, EC 6.1.1.6). Catalysed by lysyl-tRNA synthetase, class I: BSK21_12285.
  L-Methionine => L-Methionyl-tRNA. ATP + L-Methionine + tRNA(Met) <=> AMP + Diphosphate + L-Methionyl-tRNA (R03659, EC 6.1.1.10). Catalysed by methionyl-tRNA synthetase: BSK21_08735.
  L-Methionyl-tRNA + 10-Formyltetrahydrofolate <=> Tetrahydrofolate + N-Formylmethionyl-tRNA (R03940, EC 2.1.2.9). Catalysed by methionyl-tRNA formyltransferase: BSK21_00395.
  L-Phenylalanine => L-Phenylalanyl-tRNA(Phe). ATP + L-Phenylalanine + tRNA(Phe) <=> AMP + Diphosphate + L-Phenylalanyl-tRNA(Phe) (R03660, EC 6.1.1.20). Catalysed by phenylalanyl-tRNA synthetase alpha chain: BSK21_02075; phenylalanyl-tRNA synthetase beta chain: BSK21_02080.
  L-Proline => L-Prolyl-tRNA(Pro). ATP + L-Proline + tRNA(Pro) <=> AMP + Diphosphate + L-Prolyl-tRNA(Pro) (R03661, EC 6.1.1.15). Catalysed by prolyl-tRNA synthetase: BSK21_08320.
  L-Serine => L-Seryl-tRNA(Ser). ATP + L-Serine + tRNA(Ser) <=> AMP + Diphosphate + L-Seryl-tRNA(Ser) (R03662, EC 6.1.1.11). Catalysed by seryl-tRNA synthetase: BSK21_07945.
  L-Threonine => L-Threonyl-tRNA(Thr). ATP + L-Threonine + tRNA(Thr) <=> AMP + Diphosphate + L-Threonyl-tRNA(Thr) (R03663, EC 6.1.1.3). Catalysed by threonyl-tRNA synthetase: BSK21_08195.
  L-Tryptophan => L-Tryptophanyl-tRNA(Trp). ATP + L-Tryptophan + tRNA(Trp) <=> AMP + Diphosphate + L-Tryptophanyl-tRNA(Trp) (R03664, EC 6.1.1.2). Catalysed by tryptophanyl-tRNA synthetase: BSK21_11325.
  L-Valine => L-Valyl-tRNA(Val). ATP + L-Valine + tRNA(Val) <=> AMP + Diphosphate + L-Valyl-tRNA(Val) (R03665, EC 6.1.1.9). Catalysed by valyl-tRNA synthetase: BSK21_03255.
  L-Aspartate => L-Aspartyl-tRNA(Asp). tRNA(Asp) + L-Aspartate + ATP <=> L-Aspartyl-tRNA(Asp) + Diphosphate + AMP (R05577, EC 6.1.1.12). Catalysed by aspartyl-tRNA synthetase: BSK21_12095.
  L-Glutamate => L-Glutamyl-tRNA(Glu). tRNA(Glu) + L-Glutamate + ATP <=> L-Glutamyl-tRNA(Glu) + Diphosphate + AMP (R05578, EC 6.1.1.17). Catalysed by glutamyl-tRNA synthetase: BSK21_02630, BSK21_07500.
  L-Serine => L-Seryl-tRNA(Sec). ATP + L-Serine + tRNA(Sec) <=> AMP + Diphosphate + L-Seryl-tRNA(Sec) (R08218, EC 6.1.1.11). Catalysed by seryl-tRNA synthetase: BSK21_07945.

## Other genes on the map
  BSK21_05765: tRNA-Ala [K14218]
  BSK21_11010: tRNA-Ala [K14218]
  BSK21_11510: tRNA-Ala [K14218]
  BSK21_12560: tRNA-Ala [K14218]
  BSK21_01460: tRNA-Arg [K14219]
  BSK21_01655: tRNA-Arg [K14219]
  BSK21_06150: tRNA-Arg [K14219]
  BSK21_13515: tRNA-Arg [K14219]
  BSK21_05745: tRNA-Asn [K14220]
  BSK21_05750: tRNA-Asn [K14220]
  BSK21_04940: tRNA-Asp [K14221]
  BSK21_04945: tRNA-Asp [K14221]
  BSK21_03195: tRNA-Cys [K14222]
  BSK21_11075: tRNA-Gln [K14223]
  BSK21_10100: tRNA-Glu [K14224]
  BSK21_10720: tRNA-Glu [K14224]
  BSK21_04135: tRNA-Gly [K14225]
  BSK21_04180: tRNA-Gly [K14225]
  BSK21_04185: tRNA-Gly [K14225]
  BSK21_06255: tRNA-Gly [K14225]
  BSK21_09970: tRNA-His [K14226]
  BSK21_05760: tRNA-Ile [K14227]
  BSK21_11015: tRNA-Ile [K14227]
  BSK21_12565: tRNA-Ile [K14227]
  BSK21_03300: tRNA-Leu [K14228]
  BSK21_06310: tRNA-Leu [K14228]
  BSK21_07825: tRNA-Leu [K14228]
  BSK21_09695: tRNA-Leu [K14228]
  BSK21_13840: tRNA-Leu [K14228]
  BSK21_13555: tRNA-Lys [K14229]
  BSK21_02175: tRNA-Met [K14230]
  BSK21_05630: tRNA-Met [K14230]
  BSK21_05780: tRNA-Met [K14230]
  BSK21_10995: tRNA-Met [K14230]
  BSK21_12545: tRNA-Met [K14230]
  BSK21_11635: tRNA-Phe [K14231]
  BSK21_05435: tRNA-Pro [K14232]
  BSK21_07405: tRNA-Pro [K14232]
  BSK21_12930: tRNA-Pro [K14232]
  BSK21_00750: tRNA-Ser [K14233]
  BSK21_06810: tRNA-Ser [K14233]
  BSK21_07110: tRNA-Ser [K14233]
  BSK21_09630: tRNA-Ser [K14233]
  BSK21_03575: tRNA-Thr [K14234]
  BSK21_11705: tRNA-Thr [K14234]
  BSK21_14350: tRNA-Thr [K14234]
  BSK21_01115: tRNA-Trp [K14235]
  BSK21_05615: tRNA-Val [K14237]
  BSK21_05625: tRNA-Val [K14237]
  BSK21_12630: tRNA-Val [K14237]
